CDP-diacylglycerol biosynthesis in Cellulosimicrobium cellulans F16

Class: Phospholipid metabolism. Proteins placed by automatic annotation (unreviewed entries).

Sub-pathway: CDP-diacylglycerol from sn-glycerol 3-phosphate
Step 3 of 3: phosphatidate cytidylyltransferase (EC 2.7.7.41). Genes: M768_17440 (A0A0M0F2Z0)
  a 1,2-diacyl-sn-glycero-3-phosphate + CTP + H(+) = a CDP-1,2-diacyl-sn-glycerol + diphosphate [RHEA:16229]
